Pathway: Other types of O-glycan biosynthesis - Ctenopharyngodon idella (grass carp)
KEGG pathway cide00514
Organism: Ctenopharyngodon idella (grass carp) (Eukaryotes > Animals > Fishes > Cypriniformes)
The steps and any description are KEGG's general ones. This genome's genes are matched to them by orthology.
Class: Metabolism > Glycan biosynthesis and metabolism

[Reactions]
- UDP-alpha-D-galactose + Procollagen 5-hydroxy-L-lysine <=> UDP + 5-(D-Galactosyloxy)-L-lysine-procollagen (R03380, EC 2.4.1.50). Catalysed by collagen beta-1,O-galactosyltransferase: colgalt2b (127517520); lysyl hydroxylase/galactosyltransferase/glucosyltransferase: plod3 (127505558).
- UDP-glucose + 5-(D-Galactosyloxy)-L-lysine-procollagen <=> UDP + 1,2-D-Glucosyl-5-D-(galactosyloxy)-L-lysine-procollagen (R04491, EC 2.4.1.66). Catalysed by lysyl hydroxylase/galactosyltransferase/glucosyltransferase: plod3.
- UDP-N-acetyl-D-galactosamine + [Protein]-L-serine <=> UDP + Tn antigen (R05907, EC 2.4.1.41). Catalysed by polypeptide N-acetylgalactosaminyltransferase: galnt17 (127495250), galnt9 (127512827).
- UDP-D-galactose + Tn antigen <=> UDP + Thomsen-Friedenreich antigen (R05908, EC 2.4.1.122). Catalysed by glycoprotein-N-acetylgalactosamine 3-beta-galactosyltransferase: c1galt1a (127501546); C1GALT1-specific chaperone 1: c1galt1c1 (127494491).
- Dolichyl phosphate D-mannose + [Protein]-L-serine <=> Dolichyl phosphate + G13027 (R07620, EC 2.4.1.109). Catalysed by dolichyl-phosphate-mannose-protein mannosyltransferase: pomt2 (127498535).
- UDP-D-xylose + G13051 <=> UDP + G03532 (R09290, EC 2.4.2.42). Catalysed by UDP-D-xylose:beta-D-glucoside alpha-1,3-D-xylosyltransferase: gxylt2 (127514157).
- GDP-L-fucose + [Protein]-L-serine <=> GDP + G13052 (R09295, EC 2.4.1.221). Catalysed by peptide-O-fucosyltransferase: pofut1 (127504940), pofut2 (127519283).
- UDP-N-acetyl-D-glucosamine + G13052 <=> UDP + G13053 (R09296, EC 2.4.1.222). Catalysed by fringe: rfng (127523901).
- CMP-N-acetylneuraminate + G13054 <=> CMP + G05914 (R09297, EC 2.4.3.6). Catalysed by N-acetyllactosaminide alpha-2,3-sialyltransferase (sialyltransferase 6): st3gal3b (127496807), st3gal3a (127514272).
- CMP-N-acetylneuraminate + G13054 <=> CMP + G10982 (R09298, EC 2.4.3.1). Catalysed by beta-galactoside alpha-2,6-sialyltransferase (sialyltransferase 1): st6gal1 (127503183).
- UDP-D-galactose + G13053 <=> UDP + G13054 (R09299, EC 2.4.1.-). Catalysed by beta-1,4-galactosyltransferase 1: b4galt1l (127494089), b4galt1 (127519275); beta-1,4-galactosyltransferase 2: b4galt2 (127499106); beta-1,4-galactosyltransferase 3: si:dkey-199f5.8 (127496860), b4galt3 (127505003).
- UDP-N-acetyl-D-glucosamine + [Protein]-L-serine <=> UDP + G12573 (R09304, EC 2.4.1.255). Catalysed by protein O-GlcNAc transferase: ogt.1 (127494128); EGF domain-specific O-GlcNAc transferase: eogt (127522802).
- UDP-D-glucose + [Protein]-L-serine <=> UDP + G13051 (R09315, EC 2.4.1.376). Catalysed by EGF-domain serine glucosyl/xylosyltransferase: poglut1 (127514270).
- UDP-D-glucose + G13052 <=> UDP + G10981 (R09316, EC 2.4.1.-). Catalysed by UDP-glucose:O-linked fucose beta-1,3-glucosyltransferase: b3glcta (127495791).
- UDP-D-xylose + G03532 <=> UDP + G10913 (R12637, EC 2.4.2.62). Catalysed by xylosyl alpha-1,3-xylosyltransferase: xxylt1 (127522247).

[Other genes on the map]
- pofut3 (127520941): peptide-O-fucosyltransferase [K09669; EC 2.4.1.221]
- pofut4 (127494574): peptide-O-fucosyltransferase [K11257; EC 2.4.1.221]
